L-leucine biosynthesis in Nocardia gamkensis

Class: Amino-acid biosynthesis. Proteins placed by automatic annotation (unreviewed entries).

Sub-pathway: L-leucine from 3-methyl-2-oxobutanoate
Step 1 of 4: 2-isopropylmalate synthase (EC 2.3.3.13). Genes: leuA (HGB38_18995, A0A7X6L5Z0), leuA (HGB38_25975, A0A7X6R5R3)
  3-methyl-2-oxobutanoate + acetyl-CoA + H2O = (2S)-2-isopropylmalate + CoA + H(+) [RHEA:21524]
Step 2 of 4: 3-isopropylmalate dehydratase (EC 4.2.1.33). Genes: leuC (HGB38_08985, A0A7X6R2H0), leuD (HGB38_08990, A0A7X6R2K6)
  (2R,3S)-3-isopropylmalate = (2S)-2-isopropylmalate [RHEA:32287]
Step 3 of 4: 3-isopropylmalate dehydrogenase (EC 1.1.1.85). Genes: leuB (HGB38_08940, A0A7X6L245)
  (2R,3S)-3-isopropylmalate + NAD(+) = 4-methyl-2-oxopentanoate + CO2 + NADH [RHEA:32271]
Step 4 of 4: branched-chain-amino-acid transaminase (EC 2.6.1.42). Genes: HGB38_11280 (A0A7X6R305)
  L-isoleucine + 2-oxoglutarate = (S)-3-methyl-2-oxopentanoate + L-glutamate [RHEA:24801]
  L-valine + 2-oxoglutarate = 3-methyl-2-oxobutanoate + L-glutamate [RHEA:24813]
  L-leucine + 2-oxoglutarate = 4-methyl-2-oxopentanoate + L-glutamate [RHEA:18321]
